Carbohydrates and related molecules in Vibrio natriegens NBRC 15636 = ATCC 14048 = DSM 759
Subsystem of modelc (27410/27410-2020-group-project-group-7_vibrio-natriegens), a genome-scale metabolic model of Vibrio natriegens NBRC 15636 = ATCC 14048 = DSM 759. It holds 12 reactions and 6 genes.
The model file names no subsystems; reactions are grouped by the subsystem or pathway that their identifiers have in BiGG, VMH, KEGG or MetaCyc, so a group may be only a fragment of its pathway.

1. Alpha amylase (AAMYL_1), EC 3.2.1.1
   Starch → Dextrin  (extracellular space)
   Genes: WP_020335341.1

2. Aldehyde dehydrogenase  propanal  NAD (ALDD3)
   H2O + Nicotinamide adenine dinucleotide + Propanal → 2 H+ + Nicotinamide adenine dinucleotide - reduced + Propionate (n-C3:0)  (cytosol)
   Genes: WP_020335441.1

3. Aldehyde dehydrogenase  aminoacetaldehyde  NAD (ALDD31_1)
   H2O + Nicotinamide adenine dinucleotide + Aminoacetaldehyde → Glycine + H+ + Nicotinamide adenine dinucleotide - reduced  (cytosol)
   Genes: WP_020335441.1

4. Aldehyde dehydrogenase  hexanal  NAD (ALDD6), EC 1.2.1.3, 1.2.1.36, 1.2.1.48
   H2O + Nicotinamide adenine dinucleotide + Hexanal → 2 H+ + Hexanoate (n-C6:0) + Nicotinamide adenine dinucleotide - reduced  (cytosol)
   Genes: WP_020335441.1

5. Beta glucosidase  cellobiose (BG_CELLB), EC 3.2.1.21, 3.2.1.74
   H2O + Cellobiose → 2 D-Glucose  (extracellular space)
   Genes: WP_020333168.1

6. Beta glucosidase  methyl alpha D glucoside (BG_MADG), EC 3.2.1.21
   H2O + Alpha Methyl D glucoside → D-Glucose + Methanol  (extracellular space)
   Genes: WP_020333168.1

7. Beta glucosidase (BG_MBDG), EC 3.2.1.21
   H2O + Beta Methylglucoside → D-Glucose + Methanol  (extracellular space)
   Genes: WP_020333168.1

8. Glyoxalate carboligase (GLXCBL), EC 4.1.1.47
   2 Glyoxylate + H+ → CO2 + 2 Hydroxy 3 oxopropanoate  (cytosol)

9. 2 hydroxy 3 oxopropionate reductase  NAD (HOXPRx), EC 1.1.1, 1.1.1.60
   (R)-Glycerate + Nicotinamide adenine dinucleotide ⇌ H+ + Nicotinamide adenine dinucleotide - reduced + 2 Hydroxy 3 oxopropanoate  (cytosol)
   Genes: WP_020335437.1

10. Inositol catabolic reactions  lumped (INSCR)
   ATP + 2-Inosose → ADP + Dihydroxyacetone phosphate + 2 H+ + Malonate semialdehyde  (cytosol)

11. B phosphoglucomutase (PGMT_B), EC 5.4.2.6
   Beta D glucose 6 phosphate ⇌ Beta D Glucose 1 phosphate  (cytosol)
   Genes: WP_024373006.1

12. Salicin 6 phosphate glucohydrolase (S6PG), EC 3.2.1.86
   H2O + Salicin 6-phosphate → D-Glucose 6-phosphate + 2 Hydroxymethyl phenol  (cytosol)
   Genes: WP_020334101.1

Genes: WP_020335341.1, WP_020335441.1, WP_020333168.1, WP_020335437.1, WP_024373006.1, WP_020334101.1